mannitol biosynthesis

Organism: Cajanus Cajan
Source: PigeonpeaCyc enzyme list, placed on PMN pathways by enzyme name (computationally predicted pathway/genome database)

Reactions in order:
1. β-D-fructofuranose 6-phosphate <=> D-mannopyranose 6-phosphate (EC 5.3.1.8; MANNPISOM-RXN)
   enzyme: mannose-6-phosphate isomerase, encoded by CAJAN_14469.1, CAJAN_34448.1
2. D-mannopyranose 6-phosphate + NADPH + H+ => NADP+ + D-mannitol 1-phosphate (EC 1.1.1.224; MANNOSE-6-PHOSPHATE-6-REDUCTASE-RXN)
   enzyme: mannose 6-phosphate reductase, encoded by CAJAN_21273.1
3. H2O + D-mannitol 1-phosphate => phosphate + D-mannitol (EC 3.1.3.22; MANNITOL-1-PHOSPHATASE-RXN)
   enzyme: mannitol-1-phosphatase, encoded by CAJAN_31618.1

Genes (4): CAJAN_14469.1, CAJAN_34448.1, CAJAN_21273.1, CAJAN_31618.1

Identifier: PWY-3881
Pathway class: Alditol Biosynthesis
Evidence in the reference record: computational

Summary (from the reference record of this pathway):
Mannitol, a six carbon polyol, is the most widely distributed sugar alcohol in nature and has been reported in more than 100 species of vascular plants. Mannitol is known as a 'compatible solute' because its accumulation does not interfere with normal metabolism. High compatible solute concentrations prevent loss of water or balance salt accumulation; however protection may also occur at concentrations too low for significant osmotic effects. It has been suggested that sugar alcohols, because of their water-like hydroxyl groups, may mimic the structure of water and maintain an artificial sphere of hydration around macromolecules. They have also been postulated as scavengers of activated oxygen species preventing peroxidation of lipids and resulting cell damage. In plants, mannitol comprises a significant portion of the soluble carbohydrates in many species. Mannitol synthesis occurs simultaneously with either sucrose synthesis or with raffinose saccharide synthesis. To date no plants have been found that only produce mannitol. Mannitol is a major photosynthetic product and form of transportable carbohydrate comprising 10 to 60% of the soluble carbohydrates. Additionally, mannitol-producing plants exhibit a high degree of salt tolerance. In higher plants, mannitol biosynthesis occurs via the isomerization of fructose-6-phosphate to mannose-6-phosphate which is in turn converted to mannitol-1-phosphate by the NADPH-dependent mannose-6-phosphate reductase, M6PR. The final step of conversion of mannitol-1-phosphate to mannitol is irreversible. Interestingly, transgenic Arabidopsis plants overexpressing Apium graveolens M6PR were shown to produce mannitol but also a mannitol-derivative: 1-O-β-D-glucopyranosyl-D-mannitol (GPM), one of two constituents of the industrial sweetener isomalt. Incidentally, these transgenic plants were also shown to have increased salt-tolerance without any observed phenotypical defects.
